Organism: Homo sapiens

Predicted complexes listed under this subunit:
- TULP1, [this subunit], TUB [hu.MAP2]
- TULP1, [this subunit], GNL1, TUB, LYSMD1 [hu.MAP3]

Subunit: TULP3